Organism: Sphagnum fallax
Source: SfallaxCyc enzyme list, placed on PMN pathways by enzyme name (computationally predicted pathway/genome database)

Steps:
1. H+ + L-serine => ethanolamine + CO2 (EC 4.1.1)
   no enzyme is linked to this step in the database
2. ethanolamine + ATP => H+ + O-phosphoethanolamine + ADP (EC 2.7.1.82)
   enzyme: ethanolamine kinase, encoded by Sphfalx06G040700, Sphfalx05G138600, Sphfalx16G017400
3. H+ + O-phosphoethanolamine + CTP => CDP-ethanolamine + diphosphate (EC 2.7.7.14)
   enzyme: ethanolamine-phosphate cytidylyltransferase, encoded by Sphfalx01G129500, Sphfalx15G092300, Sphfalx02G008200, Sphfalx10G009000
4. a 1,2-diacyl-sn-glycerol + CDP-ethanolamine => a phosphatidylethanolamine + CMP + H+ (EC 2.7.8.1)
   enzyme: 1,2-diacyl-sn-glycerol ethanolaminephosphotransferase, encoded by Sphfalx09G007600, Sphfalx06G006100

Genes (9): Sphfalx06G040700, Sphfalx05G138600, Sphfalx16G017400, Sphfalx01G129500, Sphfalx15G092300, Sphfalx02G008200, Sphfalx10G009000, Sphfalx09G007600, Sphfalx06G006100

The pathway described above is: phosphatidylethanolamine biosynthesis II

Identifier: PWY4FS-6
Synonyms: Kennedy pathway
Pathway class: Phosphatidylethanolamine Biosynthesis
Evidence in the reference record: computational

Summary (from the reference record of this pathway):
Phospholipids are the major structural components of biological membranes in plants, animals, and yeasts. In plants, phospholipids predominate extra-chloroplast membranes including the plasma membrane, mitochondria membrane, endoplasmic reticulum, and microsomal membrane, with phosphatidylcholine and phosphatidylethanolamine being the major constituents. Phospholipids are mostly synthesized in the endoplasmic reticulum membrane. Once synthesized, they are transported to other phospholipid containing membranes. There are at least three different pathways contribute to phosphatidylethanolamine biosynthesis, the decarboxylation pathway (phosphatidylserine and phosphatidylethanolamine biosynthesis I), the phosphoethanolamine transfer pathway (depicted here), and the base (head group) exchange reaction (a phosphatidylethanolamine + L-serine <=> a phosphatidylserine + ethanolamine). The phosphoethanolamine transfer pathway (this one) is believed to be the major pathway in phosphatidylserine biosynthesis.
